Organism: Aquilegia oxysepala
Source: MapMan bin assignment (PLAZA 5.0)

Genes assigned to this bin (2):
- Aqoxy1G01210
- Aqoxy6G02283

MapMan bin: Lipid metabolism > lipid trafficking > endoplasmic reticulum-plasma membrane lipid transfer > endoplasmic reticulum-plasma membrane tethering protein (SYTa/b/c)
Identifier: 5.8.1.2
Parent bin: Lipid metabolism > lipid trafficking > endoplasmic reticulum-plasma membrane lipid transfer
